A pathway in Pan troglodytes.

Steps of the pathway (the order is not curated; it follows the arrows of the diagram):
1. (Troglitazone, Cyclosporin, Digoxin, Clarithromyci, Erythromycin, Silybin, Glyburide) inhibits (SLC51A, SLC51B)
2. (Troglitazone, Cyclosporin, Digoxin, Clarithromyci, Erythromycin, Silybin, Glyburide) inhibits ABCB1
3. ABCB1 leads to (BA-R, Phospholipids)
4. (Glycocholic acid, Taurocholic acid, Bilirubin, Isoursodeoxycholic acid) leads to Bile acids (inhibited by Deoxycholic acid, (Troglitazone, Cyclosporin, Digoxin, Clarithromyci, Erythromycin, Silybin, Glyburide))
5. Bile acids is converted to (BA-R, Phospholipids) (inhibited by (Clozapine, Methylprednisolone, Cimetidine))
6. Bile acids leads to (NR1H4, VDR, NR1I3, NR1I2) (dashed line)
7. Cholesterol leads to Bile acids (with CYP7A1)
8. (Chlorpromazine, Ezetimibe, Tetrahydrocortisone, Tacrolimus, Trabectedin, Phomin, Colchicine, Ranitidine, Oxiglutatione) inhibits ABCB1
9. NR1H4 [nucleus] inhibits (SLCO1B1, SLC10A1)
10. NR1H4 [nucleus] leads to (SULT2A1, CYP3A4, BAAT)
11. NR1H4 [nucleus] inhibits CYP7A1
12. VDR [nucleus] leads to (SULT2A1, CYP3A4, BAAT)
13. VDR [nucleus] inhibits CYP7A1
14. NR1I2 [nucleus] leads to ABCB11
15. NR1I2 [nucleus] leads to ABCC2
16. NR1I2 [nucleus] inhibits CYP7A1
17. NR1I3 [nucleus] leads to (SULT2A1, CYP3A4, BAAT)
18. NR1I3 [nucleus] leads to ABCC2
19. NR1I3 [nucleus] leads to ABCC3
20. NR1I3 [nucleus] leads to ABCB1

Gene products (17): SLCO1B1, SULT2A1, CYP3A4, SLC10A1, CYP7A1, BAAT, ABCB1, NR1H4, SLC51A, VDR, NR1I3, NR1I2, SLC51B, ABCC4, ABCB11, ABCC3, ABCC2

Small molecules: Chlorpromazine (PubChem-compound 2726), Bile acids (CHEBI:3098), Ezetimibe (PubChem-compound 150311), Troglitazone (PubChem-compound 5591), Cholesterol (HMDB0000067), BA-R (CHEBI:48887), Tetrahydrocortisone (HMDB0000903), Cyclosporin (PubChem-compound 5284373), Glycocholic acid (HMDB0000138), Clozapine (PubChem-compound 135398737), Taurocholic acid (HMDB0000036), Bilirubin (HMDB0000054), Isoursodeoxycholic acid (HMDB0000686), Deoxycholic acid (HMDB0000626), Methylprednisolone (PubChem-compound 6741), Cimetidine (PubChem-compound 2756), Phospholipids (CHEBI:16247), Digoxin (HMDB0001917), Clarithromyci (PubChem-compound 84029), Erythromycin (PubChem-compound 12560), Silybin (PubChem-compound 31553), Glyburide (PubChem-compound 3488), Tacrolimus (PubChem-compound 445643), Trabectedin (PubChem-compound 108150), Phomin (PubChem-compound 5311281), Colchicine (PubChem-compound 6167), Ranitidine (HMDB0001930), Oxiglutatione (PubChem-compound 65359)

Pathway name: Drug induction of bile acid pathway
Organism: Pan troglodytes. WikiPathways WP2289.
This pathway was inferred from Homo sapiens pathway WP2289.gpml (WP2289_r141430) with a 100.0% conversion rate.
Classified as: drug pathway; hepatocyte; bile acid signaling pathway

Several drug (e.g. chlozapine) and their inhibitory effects on targets of the bile acid production pathway.

Diagram labels: Hepatic uptake; Synthesis; Conjugation; Secretion; Sensing; Bile; Bile duct; Hepatocyte
References:
- NGP E-Magazine (2012) Mechanistic Disease Modeling http://www.ngpharma.com/article/Mechanistic-Disease-Modeling/.